Protein homeostasis > ubiquitin-proteasome system > ubiquitin-fold protein conjugation > ubiquitin conjugation (ubiquitylation) > ubiquitin-ligase E3 activities > RING-domain E3 ligase activities > E3 ubiquitin ligase (PIR)
Malus domestica, MapMan bin assignment (PLAZA 5.0)

Identifier: 19.2.2.1.4.3.7
Parent bin: Protein homeostasis > ubiquitin-proteasome system > ubiquitin-fold protein conjugation > ubiquitin conjugation (ubiquitylation) > ubiquitin-ligase E3 activities > RING-domain E3 ligase activities

Genes assigned to this bin (5):
MD16G1179600, MD03G1272000, MD11G1292600, MD06G1032100, MD13G1177600
